Organism: Rattus norvegicus (translated from human by orthology)
Evidence: text mining, prediction, high-throughput screens or automatic expansion of pathway diagrams; not curated as such by hand

Text-mined or predicted regulation:
1. Transcription factors without a cited paper, each regulates transcription of [this gene product]: A0A8I5ZMQ8, E2f4, Egr1, Gata2, Gata3, Mitf, Runx1, Tfap2c, Zfp263 [PAZAR, DoRothEA confidence D]; Sox10 [ReMap, DoRothEA confidence D]; Spi1 [JASPAR, PAZAR, DoRothEA confidence C]

Target: Fnbp1l
Identifier: Q2HWF0
Protein name: Formin-binding protein 1-like